Organism: Blastococcus mobilis. Proteins placed by automatic annotation (unreviewed entries).

Member: phosphoenolpyruvate guanylyltransferase (EC 2.7.7.105). Genes: fbiD (SAMN06272737_10756, A0A238WBK7)
  phosphoenolpyruvate + GTP + H(+) = enolpyruvoyl-2-diphospho-5'-guanosine + diphosphate [RHEA:30519]

Pathway: coenzyme F420 biosynthesis (cofactor biosynthesis) in Blastococcus mobilis.
